Lysine metabolism in Campylobacter ureolyticus CIT007
Subsystem of AGORA2 Campylobacter ureolyticus CIT007, a genome-scale metabolic model of Campylobacter ureolyticus CIT007, version 2.01. It holds 6 reactions and 5 genes.

1. L-2-Amino-6-oxopimelate conversion to 2,3,4,5-Tetrahydrodipicolinate (spontaneous)
   L-2-Amino-6-oxopimelate -> H2O + H+ + 2,3,4,5-Tetrahydrodipicolinate  (cytosol)
   MetaNetX MNXR15641

2. tetrahydrodipicolinate succinylase, EC 2.3.1.117
   H2O + Succinyl-CoA + 2,3,4,5-Tetrahydrodipicolinate -> CoA + N-Succinyl-2-L-amino-6-oxoheptanedioate  (cytosol)
   Genes: Campylobacter_ureolyticus_CIT007__.RAST.CDS.521
   MetaNetX MNXR5036

3. succinyl-diaminopimelate desuccinylase, EC 3.5.1.18
   H2O + N-Succinyl-LL-2,6-diaminoheptanedioate -> LL-2,6-Diaminoheptanedioate + Succinate  (cytosol)
   Genes: Campylobacter_ureolyticus_CIT007__.RAST.CDS.1460
   MetaNetX MNXR4792

4. diaminopimelate epimerase, EC 5.1.1.7
   LL-2,6-Diaminoheptanedioate <-> meso-2,6-Diaminoheptanedioate  (cytosol)
   Genes: Campylobacter_ureolyticus_CIT007__.RAST.CDS.653
   MetaNetX MNXR1432

5. diaminopimelate decarboxylase, EC 4.1.1.20
   meso-2,6-Diaminoheptanedioate + H+ -> CO2 + L-lysine  (cytosol)
   Genes: Campylobacter_ureolyticus_CIT007__.RAST.CDS.453
   MetaNetX MNXR1430

6. lysine decarboxylase, EC 4.1.1.18
   H+ + L-lysine -> 1,5-Diaminopentane + CO2  (cytosol)
   Genes: Campylobacter_ureolyticus_CIT007__.RAST.CDS.570
   MetaNetX MNXR3346